Protein biosynthesis > organelle machinery > mitochondrial ribosome > large ribosomal subunit proteome > component mtRPL13
Oryza sativa ssp. indica, MapMan bin assignment (PLAZA 5.0)

Identifier: 17.7.1.1.12
Parent bin: Protein biosynthesis > organelle machinery > mitochondrial ribosome > large ribosomal subunit proteome

Genes assigned to this bin (2):
- OsR498G0815249300.01
- OsR498G0510127600.01
